Organism: Musa acuminata
Source: MapMan bin assignment (PLAZA 5.0)

Genes assigned to this bin (4):
Ma09_g06150, Ma06_g28480, Ma02_g11050, Ma03_g32750

MapMan bin: Cell cycle organisation > cell cycle control > regulation > MuvB/DREAM regulatory complexes > component TCX5/6
Identifier: 13.1.2.1.3
Parent bin: Cell cycle organisation > cell cycle control > regulation > MuvB/DREAM regulatory complexes
